Organism: Anaerosphaera aminiphila DSM 21120. Proteins placed by automatic annotation (unreviewed entries).

Sub-pathway: L-tryptophan from chorismate
Step 5 of 5: tryptophan synthase (EC 4.2.1.20). Genes: trpB (SAMN02745245_00294, A0A1M5PEI8)
  (1S,2R)-1-C-(indol-3-yl)glycerol 3-phosphate + L-serine = D-glyceraldehyde 3-phosphate + L-tryptophan + H2O [RHEA:10532]

Pathway: L-tryptophan biosynthesis (amino-acid biosynthesis) in Anaerosphaera aminiphila DSM 21120.
